Clade-specific metabolism > Brassicaceae > glucosinolate biosynthesis > methylthioalkylmalate isomerase heterodimer > large subunit
Anthoceros agrestis, MapMan bin assignment (PLAZA 5.0)

Identifier: 30.1.1.3.1
Parent bin: Clade-specific metabolism > Brassicaceae > glucosinolate biosynthesis > methylthioalkylmalate isomerase heterodimer

Genes assigned to this bin (1):
- AagrBONN_evm.TU.Sc2ySwM_368.2484
